Pathway: Pentose phosphate pathway - Acholeplasma brassicae
KEGG pathway abra00030
Organism: Acholeplasma brassicae (Prokaryotes > Bacteria > Mycoplasmatota > Acholeplasma)
Genes are placed on KEGG's reference pathway by orthology. The organism may not use every step.
Class: Metabolism > Carbohydrate metabolism

The pentose phosphate pathway is a process of glucose turnover that produces NADPH as reducing equivalents and pentoses as essential parts of nucleotides. There are two different phases in the pathway. One is irreversible oxidative phase in which glucose-6P is converted to ribulose-5P by oxidative decarboxylation, and NADPH is generated. The other is reversible non-oxidative phase in which phosphorylated sugars are interconverted to generate xylulose-5P, ribulose-5P, and ribose-5P. Phosphoribosyl pyrophosphate (PRPP) formed from ribose-5P is an activated compound used in the biosynthesis of histidine and purine/pyrimidine nucleotides. This pathway map also shows the Entner-Doudoroff pathway where 6-P-gluconate is dehydrated and then cleaved into pyruvate and glyceraldehyde-3P.

Pentose phosphate pathway (Pentose phosphate cycle) (module M00004, partly present):
Step 1: beta-D-Glucose 6-phosphate => D-Glucono-1,5-lactone 6-phosphate. beta-D-Glucose 6-phosphate + NADP+ <=> D-Glucono-1,5-lactone 6-phosphate + NADPH + H+ (R02736, EC 1.1.1.363, 1.1.1.49). Catalysed by glucose-6-phosphate 1-dehydrogenase: zwf (BN85312630). Alternatively: beta-D-Glucose 6-phosphate + NAD+ <=> D-Glucono-1,5-lactone 6-phosphate + NADH + H+ (R10907, EC 1.1.1.363). Catalysed by glucose-6-phosphate 1-dehydrogenase: zwf.
Step 2: D-Glucono-1,5-lactone 6-phosphate => 6-Phospho-D-gluconate. Reaction R02035. No gene is listed for this step.
Step 3: 6-Phospho-D-gluconate => D-Ribulose 5-phosphate. 6-Phospho-D-gluconate + NADP+ <=> D-Ribulose 5-phosphate + CO2 + NADPH + H+ (R01528, EC 1.1.1.44). Catalysed by 6-phosphogluconate dehydrogenase: gnd (BN85315580). Alternatively: 6-Phospho-D-gluconate + NAD+ <=> D-Ribulose 5-phosphate + CO2 + NADH + H+ (R10221, EC 1.1.1.343). Catalysed by 6-phosphogluconate dehydrogenase: gnd.
Step 4: D-Ribulose 5-phosphate <=> D-Xylulose 5-phosphate (R01529, EC 5.1.3.1). Catalysed by ribulose-phosphate 3-epimerase: rpe (BN85305190).
Step 5: From the product of step 3: D-Ribulose 5-phosphate <=> D-Ribose 5-phosphate. D-Ribose 5-phosphate <=> D-Ribulose 5-phosphate (R01056, EC 5.3.1.6). Catalysed by ribose 5-phosphate isomerase B: rpiB (BN85303280).
Step 6: D-Ribose 5-phosphate + D-Xylulose 5-phosphate <=> Sedoheptulose 7-phosphate + D-Glyceraldehyde 3-phosphate. Sedoheptulose 7-phosphate + D-Glyceraldehyde 3-phosphate <=> D-Ribose 5-phosphate + D-Xylulose 5-phosphate (R01641, EC 2.2.1.1). Catalysed by transketolase: tktA (BN85302250).
Step 7: Sedoheptulose 7-phosphate + D-Glyceraldehyde 3-phosphate <=> D-Erythrose 4-phosphate + D-Fructose 6-phosphate. Reaction R08575. No gene is listed for this step.
Step 8: D-Erythrose 4-phosphate + D-Xylulose 5-phosphate <=> D-Fructose 6-phosphate + D-Glyceraldehyde 3-phosphate. D-Fructose 6-phosphate + D-Glyceraldehyde 3-phosphate <=> D-Erythrose 4-phosphate + D-Xylulose 5-phosphate (R01067, EC 2.2.1.1). Catalysed by transketolase: tktA.
Step 9: D-Fructose 6-phosphate <=> alpha-D-Glucose 6-phosphate. alpha-D-Glucose 6-phosphate <=> D-Fructose 6-phosphate (R13199, EC 5.3.1.9). Catalysed by glucose-6-phosphate isomerase: pgi (BN85316080).
Step 10: alpha-D-Glucose 6-phosphate <=> beta-D-Glucose 6-phosphate (R02739, EC 5.3.1.9). Catalysed by glucose-6-phosphate isomerase: pgi.

Formaldehyde assimilation, ribulose monophosphate pathway (module M00345, partly present):
Step 1: D-Ribulose 5-phosphate + Formaldehyde <=> D-arabino-Hex-3-ulose 6-phosphate. Reaction R05338. No gene is listed for this step.
Step 2: D-arabino-Hex-3-ulose 6-phosphate <=> D-Fructose 6-phosphate. Reaction R05339. No gene is listed for this step.
Step 3: D-Fructose 6-phosphate => D-Fructose 1,6-bisphosphate. ATP + D-Fructose 6-phosphate <=> ADP + D-Fructose 1,6-bisphosphate (R00756, EC 2.7.1.11). Catalysed by 6-phosphofructokinase 1: pfkA (BN85312770); ATP-dependent phosphofructokinase / diphosphate-dependent phosphofructokinase: pfkA2 (BN85312780).
Step 4: D-Fructose 1,6-bisphosphate <=> D-Glyceraldehyde 3-phosphate. D-Fructose 1,6-bisphosphate <=> Glycerone phosphate + D-Glyceraldehyde 3-phosphate (R01068, EC 4.1.2.13). Catalysed by fructose-bisphosphate aldolase, class II: fba (BN85316430).

Further reactions:
- 2-Dehydro-3-deoxy-6-phospho-D-gluconate <=> D-Glyceraldehyde 3-phosphate + Pyruvate (R05605, EC 4.1.2.14). Catalysed by 2-dehydro-3-deoxyphosphogluconate aldolase / (4S)-4-hydroxy-2-oxoglutarate aldolase: eda (BN85308520).
- D-Ribose 5-phosphate <=> 5-Phospho-alpha-D-ribose 1-diphosphate. ATP + D-Ribose 5-phosphate <=> AMP + 5-Phospho-alpha-D-ribose 1-diphosphate (R01049, EC 2.7.6.1). Catalysed by ribose-phosphate pyrophosphokinase: prsA (BN85300160).
- 2-Dehydro-3-deoxy-D-gluconate => 2-Dehydro-3-deoxy-6-phospho-D-gluconate. ATP + 2-Dehydro-3-deoxy-D-gluconate <=> ADP + 2-Dehydro-3-deoxy-6-phospho-D-gluconate (R01541, EC 2.7.1.45). Catalysed by 2-dehydro-3-deoxygluconokinase: BN85315590, kdgK (BN85308530), BN85308550.
- D-Fructose 6-phosphate <=> D-Fructose 1,6-bisphosphate. Diphosphate + D-Fructose 6-phosphate <=> Orthophosphate + D-Fructose 1,6-bisphosphate (R00764, EC 2.7.1.90). Catalysed by ATP-dependent phosphofructokinase / diphosphate-dependent phosphofructokinase: pfkA2.
- alpha-D-Glucose 6-phosphate <=> beta-D-Fructose 6-phosphate (R02740, EC 5.3.1.9). Catalysed by glucose-6-phosphate isomerase: pgi.
- D-Ribose <=> D-Ribose 5-phosphate. ATP + D-Ribose <=> ADP + D-Ribose 5-phosphate (R01051, EC 2.7.1.15). Catalysed by ribokinase: rbsK (BN85301900).
- alpha-D-Ribose 1-phosphate <=> D-Ribose 5-phosphate (R01057, EC 5.4.2.2, 5.4.2.7). Catalysed by phosphoglucomutase: pgm (BN85308620); phosphopentomutase: deoB (BN85308870).
- 2-Deoxy-D-ribose 1-phosphate <=> 2-Deoxy-D-ribose 5-phosphate (R02749, EC 5.4.2.7). Catalysed by phosphopentomutase: deoB.
- 2-Deoxy-D-ribose 5-phosphate <=> D-Glyceraldehyde 3-phosphate. 2-Deoxy-D-ribose 5-phosphate <=> D-Glyceraldehyde 3-phosphate + Acetaldehyde (R01066, EC 4.1.2.4). Catalysed by deoxyribose-phosphate aldolase: deoC (BN85307730).
- Deoxyribose <=> 2-Deoxy-D-ribose 5-phosphate. 2-Deoxy-D-ribose 5-phosphate + ADP <=> Deoxyribose + ATP (R02750, EC 2.7.1.15). Catalysed by ribokinase: rbsK.

Modules complete in this genome:
- PRPP biosynthesis, ribose-5P => PRPP (M00005)
- Galacturonate degradation, bacteria, galacturonate => pyruvate + glyceraldehyde-3P (M00631)
